Pathway: Alanine, aspartate and glutamate metabolism - Thermosynechococcus vestitus
KEGG pathway tel00250
Organism: Thermosynechococcus vestitus (Prokaryotes > Bacteria > Cyanobacteriota > Thermosynechococcus)
Projected from a reference pathway through KEGG orthologs, so not all of it need apply to this organism.
Class: Metabolism > Amino acid metabolism

## Reactions
- Succinate semialdehyde => Succinate. Succinate semialdehyde + NAD+ + H2O <=> Succinate + NADH + H+ (R00713, EC 1.2.1.16). Catalysed by succinate-semialdehyde dehydrogenase / glutarate-semialdehyde dehydrogenase: tlr0221.
- Succinate semialdehyde => Succinate. Succinate semialdehyde + NADP+ + H2O <=> Succinate + NADPH + H+ (R00714, EC 1.2.1.16, 1.2.1.79). Catalysed by succinate-semialdehyde dehydrogenase / glutarate-semialdehyde dehydrogenase: tlr0221.
- L-Glutamate => L-Glutamine. ATP + L-Glutamate + Ammonia <=> ADP + Orthophosphate + L-Glutamine (R00253, EC 6.3.1.2). Catalysed by glutamine synthetase: glnA (tll1588).
- L-Glutamine => Ammonia + L-Glutamate. L-Glutamine + H2O <=> L-Glutamate + Ammonia (R00256, EC 3.5.1.2, 6.3.5.5). Catalysed by glutaminase: ORF_ID:tlr0598 (tlr0598); carbamoyl-phosphate synthase large subunit: pyrA (tll2332); carbamoyl-phosphate synthase small subunit: tll0760; phosphoribosylformylglycinamidine synthase subunit PurQ / glutaminase: purL (tlr2187).
- L-Glutamine => Carbamoyl phosphate. 2 ATP + L-Glutamine + HCO3- + H2O <=> 2 ADP + Orthophosphate + L-Glutamate + Carbamoyl phosphate (R00575, EC 6.3.5.5). Catalysed by carbamoyl-phosphate synthase large subunit: pyrA; carbamoyl-phosphate synthase small subunit: tll0760.
- L-Glutamine => D-Glucosamine 6-phosphate. L-Glutamine + D-Fructose 6-phosphate <=> L-Glutamate + D-Glucosamine 6-phosphate (R00768, EC 2.6.1.16). Catalysed by glutamine---fructose-6-phosphate transaminase (isomerizing): glmS (tll1237).
- L-Glutamine => 5-Phosphoribosylamine. 5-Phosphoribosylamine + Diphosphate + L-Glutamate <=> L-Glutamine + 5-Phospho-alpha-D-ribose 1-diphosphate + H2O (R01072, EC 2.4.2.14). Catalysed by amidophosphoribosyltransferase: purF (tlr1684).
- (S)-1-Pyrroline-5-carboxylate <=> L-Glutamate. (S)-1-Pyrroline-5-carboxylate + NAD+ + 2 H2O <=> L-Glutamate + NADH + H+ (R00707, EC 1.2.1.88). Catalysed by RHH-type transcriptional regulator, proline utilization regulon repressor / proline dehydrogenase / delta 1-pyrroline-5-carboxylate dehydrogenase: putA (tlr0416).
- (S)-1-Pyrroline-5-carboxylate <=> L-Glutamate. (S)-1-Pyrroline-5-carboxylate + NADP+ + 2 H2O <=> L-Glutamate + NADPH + H+ (R00708, EC 1.2.1.88). Catalysed by RHH-type transcriptional regulator, proline utilization regulon repressor / proline dehydrogenase / delta 1-pyrroline-5-carboxylate dehydrogenase: putA.
- Pyruvate => L-Alanine. L-Alanine + NAD+ + H2O <=> Pyruvate + Ammonia + NADH + H+ (R00396, EC 1.4.1.1). Catalysed by alanine dehydrogenase: tlr2107.
- L-Aspartate <=> Oxaloacetate. L-Aspartate + 2-Oxoglutarate <=> Oxaloacetate + L-Glutamate (R00355, EC 2.6.1.1). Catalysed by aspartate aminotransferase: aspC (tll2357).
- L-Aspartate => Oxaloacetate. L-Aspartate + H2O + Oxygen <=> Oxaloacetate + Ammonia + Hydrogen peroxide (R00357, EC 1.4.3.16). Catalysed by L-aspartate oxidase: nadB (tll2408).
- L-Asparagine => L-Aspartate. L-Asparagine + H2O <=> L-Aspartate + Ammonia (R00485, EC 3.5.1.1). Catalysed by L-asparaginase: ORF_ID:tll1062 (tll1062); L-asparaginase / beta-aspartyl-peptidase: tlr0704.
- L-Aspartate <=> L-Asparagine. ATP + L-Aspartate + L-Glutamine + H2O <=> AMP + Diphosphate + L-Asparagine + L-Glutamate (R00578, EC 6.3.5.4). Catalysed by asparagine synthase (glutamine-hydrolysing): tll0236.
- L-Aspartate => N6-(1,2-Dicarboxyethyl)-AMP. GTP + IMP + L-Aspartate <=> GDP + Orthophosphate + N6-(1,2-Dicarboxyethyl)-AMP (R01135, EC 6.3.4.4). Catalysed by adenylosuccinate synthase: purA (tll0531).
- N6-(1,2-Dicarboxyethyl)-AMP => Fumarate. N6-(1,2-Dicarboxyethyl)-AMP <=> Fumarate + AMP (R01083, EC 4.3.2.2). Catalysed by adenylosuccinate lyase: purB (tll1829).
- L-Aspartate => N-Carbamoyl-L-aspartate. Carbamoyl phosphate + L-Aspartate <=> Orthophosphate + N-Carbamoyl-L-aspartate (R01397, EC 2.1.3.2). Catalysed by aspartate carbamoyltransferase catalytic subunit: pyrB (tll1558).
- L-Aspartate => N-(L-Arginino)succinate. ATP + L-Citrulline + L-Aspartate <=> AMP + Diphosphate + N-(L-Arginino)succinate (R01954, EC 6.3.4.5). Catalysed by argininosuccinate synthase: argG (tlr0712).
- N-(L-Arginino)succinate => Fumarate. N-(L-Arginino)succinate <=> Fumarate + L-Arginine (R01086, EC 4.3.2.1). Catalysed by argininosuccinate lyase: argH (tll0366).

## Compounds on the reference map, across all species
Ammonia; Pyruvate; L-Glutamate; 2-Oxoglutarate; Oxaloacetate; L-Alanine; Succinate; L-Aspartate; L-Glutamine; Fumarate; L-Asparagine; Citrate; Carbamoyl phosphate; Succinate semialdehyde; 4-Aminobutanoate; D-Glucosamine 6-phosphate; D-Aspartate; N-Carbamoyl-L-aspartate; 2-Oxoglutaramate; N-Acetyl-L-aspartate; 2-Oxosuccinamate; 5-Phosphoribosylamine; N-(L-Arginino)succinate; N6-(1,2-Dicarboxyethyl)-AMP; (S)-1-Pyrroline-5-carboxylate; N-Acetylaspartylglutamate; beta-Citryl-L-glutamate; N-Acetylaspartylglutamylglutamate

## Related pathways
- Glycolysis / Gluconeogenesis; Citrate cycle (TCA cycle); Arginine biosynthesis; Purine metabolism; Pyrimidine metabolism; Glycine, serine and threonine metabolism; Monobactam biosynthesis; Lysine biosynthesis; Arginine and proline metabolism; Histidine metabolism; beta-Alanine metabolism; Cyanoamino acid metabolism; D-Amino acid metabolism; Glutathione metabolism; Amino sugar and nucleotide sugar metabolism; Pyruvate metabolism; Glyoxylate and dicarboxylate metabolism; Butanoate metabolism; C5-Branched dibasic acid metabolism; Nicotinate and nicotinamide metabolism; Pantothenate and CoA biosynthesis; Porphyrin metabolism; Nitrogen metabolism
